Coenzyme A biosynthesis in Marinomonas arctica

Class: Cofactor biosynthesis. Proteins placed by automatic annotation (unreviewed entries).

Sub-pathway: CoA from (R)-pantothenate
Step 1 of 5: pantothenate kinase (EC 2.7.1.33). Genes: coaX (IBG28_20110, A0A7H1J5Z3)
  (R)-pantothenate + ATP = (R)-4'-phosphopantothenate + ADP + H(+) [RHEA:16373]
Step 3 of 5: phosphopantothenoylcysteine decarboxylase (EC 4.1.1.36); phosphopantothenate--cysteine ligase (CTP) (EC 6.3.2.5). Genes: coaBC (IBG28_02615, A0A7H1J7V3)
  N-[(R)-4-phosphopantothenoyl]-L-cysteine + H(+) = (R)-4'-phosphopantetheine + CO2 [RHEA:16793]
  (R)-4'-phosphopantothenate + L-cysteine + CTP = N-[(R)-4-phosphopantothenoyl]-L-cysteine + CMP + diphosphate + H(+) [RHEA:19397]
Step 4 of 5: pantetheine-phosphate adenylyltransferase (EC 2.7.7.3). Genes: coaD (IBG28_02455, A0A7H1J7S4)
  (R)-4'-phosphopantetheine + ATP + H(+) = 3'-dephospho-CoA + diphosphate [RHEA:19801]
Step 5 of 5: dephospho-CoA kinase (EC 2.7.1.24). Genes: coaE (IBG28_09165, A0A7H1JB75)
  3'-dephospho-CoA + ATP = ADP + CoA + H(+) [RHEA:18245]
